A KEGG organism pathway
Organism: Clostridium diolis (Prokaryotes > Bacteria > Clostridia > Clostridium)
The steps and any description are KEGG's general ones. This genome's genes are matched to them by orthology.

Reactions
* Daidzin => Daidzein. Daidzin + H2O <=> Daidzein + beta-D-Glucose (R13051, EC 3.2.1.21). Catalysed by beta-glucosidase: F3K33_19245, F3K33_19275, F3K33_20580, F3K33_23795, F3K33_25570; beta-glucosidase: F3K33_19465.
* Genistin => Genistein. Genistin + H2O <=> Genistein + beta-D-Glucose (R13052, EC 3.2.1.21). Catalysed by beta-glucosidase: F3K33_19245, F3K33_19275, F3K33_20580, F3K33_23795, F3K33_25570; beta-glucosidase: F3K33_19465.
* Isoquercitrin => Quercetin. Isoquercitrin + H2O <=> Quercetin + beta-D-Glucose (R13065, EC 3.2.1.21). Catalysed by beta-glucosidase: F3K33_19245, F3K33_19275, F3K33_20580, F3K33_23795, F3K33_25570; beta-glucosidase: F3K33_19465.
* Naringenin 7-O-beta-D-glucoside => Naringenin. Naringenin 7-O-beta-D-glucoside + H2O <=> Naringenin + beta-D-Glucose (R13081, EC 3.2.1.21). Catalysed by beta-glucosidase: F3K33_19245, F3K33_19275, F3K33_20580, F3K33_23795, F3K33_25570; beta-glucosidase: F3K33_19465.

This pathway is Degradation of flavonoids - Clostridium diolis.
KEGG pathway cdy00946
Class: Metabolism > Biosynthesis of other secondary metabolites

Flavonoids are polyphenolic compounds with the C6-C3-C6 skeleton structure. Natural flavonoids, including their O-glycoside and C-glycoside forms, are synthesized as plant secondary metabolites and thus ubiquitously found in foods of plant origin. Because of the potential health benefits of dietary flavonoids, there has been much interest in characterizing the involvement of gut microbiome and identifying key metabolites and their interactions. For example, equol metabolized from soy products is known to have estrogenic activity.
